Pathway: Taurine and hypotaurine metabolism - Clostridium intestinale
KEGG pathway cint00430
Organism: Clostridium intestinale (Prokaryotes > Bacteria > Clostridia > Clostridium)
The steps and any description are KEGG's general ones. This genome's genes are matched to them by orthology.
Only part of this genome's gene assignments is listed here.
Class: Metabolism > Metabolism of other amino acids

## Phosphate acetyltransferase-acetate kinase pathway, acetyl-CoA => acetate (module M00579, complete in this genome)
Step 1: Acetyl-CoA <=> Acetyl phosphate. Acetyl-CoA + Orthophosphate <=> CoA + Acetyl phosphate (R00230, EC 2.3.1.8). Catalysed by phosphate acetyltransferase: pta (HZF06_10495), pta (HZF06_12400); putative phosphotransacetylase: HZF06_17660.
Step 2: Acetyl phosphate <=> Acetate. ATP + Acetate <=> ADP + Acetyl phosphate (R00315, EC 2.7.2.1). Catalysed by acetate kinase: HZF06_10500.

## Modules complete in this genome
- Phosphate acetyltransferase-acetate kinase pathway, acetyl-CoA => acetate (M00579)
